L-kynurenine degradation in Yimella lutea

Class: Amino-acid degradation. Proteins placed by automatic annotation (unreviewed entries).

Sub-pathway: L-alanine and anthranilate from L-kynurenine
Step 1 of 1: kynureninase (EC 3.7.1.3). Genes: FB459_3047 (A0A542EJH7)
  L-kynurenine + H2O = anthranilate + L-alanine + H(+) [RHEA:16813]
  3-hydroxy-L-kynurenine + H2O = 3-hydroxyanthranilate + L-alanine + H(+) [RHEA:25143]
